A KEGG organism pathway
Organism: Glaciihabitans sp. INWT7 (Prokaryotes > Bacteria > Actinomycetota > Glaciihabitans)
Genes are placed on KEGG's reference pathway by orthology. The organism may not use every step.

[Reactions]
  Ammonia => L-Glutamine. ATP + L-Glutamate + Ammonia <=> ADP + Orthophosphate + L-Glutamine (R00253, EC 6.3.1.2). Catalysed by glutamine synthetase: F1C58_03350, F1C58_04465, F1C58_06095, glnA (F1C58_08630), F1C58_08655.
  L-Glutamate <=> Ammonia. L-Glutamate + NADP+ + H2O <=> 2-Oxoglutarate + Ammonia + NADPH + H+ (R00248, EC 1.4.1.13). Catalysed by glutamate synthase (NADPH) large chain: gltB (F1C58_08035); glutamate synthase (NADPH) small chain: F1C58_08030.
  L-Glutamine => L-Glutamate. 2 L-Glutamate + NADP+ <=> L-Glutamine + 2-Oxoglutarate + NADPH + H+ (R00114, EC 1.4.1.13). Catalysed by glutamate synthase (NADPH) large chain: gltB; glutamate synthase (NADPH) small chain: F1C58_08030.
  CO2 => HCO3-. HCO3- + H+ <=> CO2 + H2O (R10092, EC 4.2.1.1). Catalysed by carbonic anhydrase: F1C58_01550, F1C58_12190.

The pathway described above: Nitrogen metabolism - Glaciihabitans sp. INWT7
KEGG pathway gln00910
Class: Metabolism > Energy metabolism
